# Lipoic acid metabolism - Rhizobium favelukesii
KEGG pathway rhl00785
Organism: Rhizobium favelukesii (Prokaryotes > Bacteria > Alphaproteobacteria > Rhizobium)
Derived from the reference map by orthology, which does not show that the pathway is active here.
Class: Metabolism > Metabolism of cofactors and vitamins

Pyruvate oxidation, pyruvate => acetyl-CoA (module M00307, complete in this genome)
Step 1: Pyruvate + Thiamin diphosphate => 2-(alpha-Hydroxyethyl)thiamine diphosphate. Pyruvate + Thiamin diphosphate <=> 2-(alpha-Hydroxyethyl)thiamine diphosphate + CO2 (R00014, EC 1.2.4.1). Catalysed by pyruvate dehydrogenase E1 component subunit alpha: pdhA (LPU83_2560); pyruvate dehydrogenase E1 component subunit beta: pdhB (LPU83_2559).
Step 2: 2-(alpha-Hydroxyethyl)thiamine diphosphate + Enzyme N6-(lipoyl)lysine <=> [Dihydrolipoyllysine-residue acetyltransferase] S-acetyldihydrolipoyllysine + Thiamin diphosphate (R03270, EC 1.2.4.1). Catalysed by pyruvate dehydrogenase E1 component subunit alpha: pdhA; pyruvate dehydrogenase E1 component subunit beta: pdhB.
Step 3: [Dihydrolipoyllysine-residue acetyltransferase] S-acetyldihydrolipoyllysine => Acetyl-CoA + Enzyme N6-(dihydrolipoyl)lysine. Acetyl-CoA + Enzyme N6-(dihydrolipoyl)lysine <=> CoA + [Dihydrolipoyllysine-residue acetyltransferase] S-acetyldihydrolipoyllysine (R02569, EC 2.3.1.12). Catalysed by pyruvate dehydrogenase E2 component (dihydrolipoyllysine-residue acetyltransferase): pdhC (LPU83_2558).
- Alternative to steps 1-3: Pyruvate => Acetyl-CoA. Pyruvate + CoA + NAD+ <=> Acetyl-CoA + CO2 + NADH + H+ (R00209, EC 1.2.1.104). Catalysed by pyruvate dehydrogenase E1 component subunit alpha: pdhA; pyruvate dehydrogenase E1 component subunit beta: pdhB; dihydrolipoyl dehydrogenase: lpd (LPU83_2555), lpdA (LPU83_3911), lpdV (LPU83_pLPU83d0278); pyruvate dehydrogenase E2 component (dihydrolipoyllysine-residue acetyltransferase): pdhC.
Step 4: Enzyme N6-(dihydrolipoyl)lysine <=> Enzyme N6-(lipoyl)lysine. Enzyme N6-(dihydrolipoyl)lysine + NAD+ <=> Enzyme N6-(lipoyl)lysine + NADH + H+ (R07618, EC 1.8.1.4). Catalysed by dihydrolipoyl dehydrogenase: lpd, lpdA, lpdV.

Lipoic acid biosynthesis, plants and bacteria, octanoyl-ACP => dihydrolipoyl-E2/H (module M00881, complete in this genome)
Step 1: Octanoyl-[acp] => [Lipoyl-carrier protein E2]-N6-octanoyl-L-lysine. Octanoyl-[acp] + Lipoyl-carrier protein E2 <=> [Lipoyl-carrier protein E2]-N6-octanoyl-L-lysine + Acyl-carrier protein (R12427, EC 2.3.1.181). Catalysed by lipoyl(octanoyl) transferase: lipB (LPU83_2377).
Step 2: [Lipoyl-carrier protein E2]-N6-octanoyl-L-lysine => Enzyme N6-(dihydrolipoyl)lysine. [Lipoyl-carrier protein E2]-N6-octanoyl-L-lysine + [Fe-S] cluster scaffold protein carrying a [4Fe-4S]2+ cluster + 2 S-Adenosyl-L-methionine + 2 Reduced [2Fe-2S] ferredoxin + 8 H+ <=> Enzyme N6-(dihydrolipoyl)lysine + [Fe-S] cluster scaffold protein + 2 Hydrogen sulfide + 4 Fe2+ + 2 L-Methionine + 2 5'-Deoxyadenosine + 2 Oxidized [2Fe-2S] ferredoxin (R12423, EC 2.8.1.8). Catalysed by lipoyl synthase: lipA3 (LPU83_2552).
Step 3: From the substrate of step 1: Octanoyl-[acp] => [Glycine cleavage system H]-N6-octanoyl-L-lysine. Octanoyl-[acp] + Glycine cleavage system H <=> [Glycine cleavage system H]-N6-octanoyl-L-lysine + Acyl-carrier protein (R12428, EC 2.3.1.181). Catalysed by lipoyl(octanoyl) transferase: lipB.
Step 4: [Glycine cleavage system H]-N6-octanoyl-L-lysine => Dihydrolipoylprotein. [Glycine cleavage system H]-N6-octanoyl-L-lysine + [Fe-S] cluster scaffold protein carrying a [4Fe-4S]2+ cluster + 2 S-Adenosyl-L-methionine + 2 Reduced [2Fe-2S] ferredoxin + 8 H+ <=> Dihydrolipoylprotein + [Fe-S] cluster scaffold protein + 2 Hydrogen sulfide + 4 Fe2+ + 2 L-Methionine + 2 5'-Deoxyadenosine + 2 Oxidized [2Fe-2S] ferredoxin (R12424, EC 2.8.1.8). Catalysed by lipoyl synthase: lipA3.

Glycine cleavage system (module M00621, complete in this genome)
Step 1: Glycine + Lipoylprotein <=> [Protein]-S8-aminomethyldihydrolipoyllysine + CO2 (R03425, EC 1.4.4.2). Catalysed by glycine cleavage system P protein (glycine dehydrogenase): gcvP (LPU83_2346).
Step 2: [Protein]-S8-aminomethyldihydrolipoyllysine + Tetrahydrofolate <=> Dihydrolipoylprotein + 5,10-Methylenetetrahydrofolate + Ammonia (R04125, EC 2.1.2.10). Catalysed by glycine cleavage system T protein (aminomethyltransferase): gcvT3 (LPU83_2348), LPU83_pLPU83c0697, LPU83_pLPU83c0703.
Step 3: Dihydrolipoylprotein <=> Lipoylprotein. Dihydrolipoylprotein + NAD+ <=> Lipoylprotein + NADH + H+ (R03815, EC 1.8.1.4). Catalysed by dihydrolipoyl dehydrogenase: lpd, lpdA, lpdV.
Step 4: From the substrate of step 2: Glycine + Tetrahydrofolate => Ammonia + 5,10-Methylenetetrahydrofolate. Glycine + Tetrahydrofolate + NAD+ <=> 5,10-Methylenetetrahydrofolate + Ammonia + CO2 + NADH + H+ (R01221, EC 1.4.1.27). Catalysed by glycine cleavage system P protein (glycine dehydrogenase): gcvP; dihydrolipoyl dehydrogenase: lpd, lpdA, lpdV; glycine cleavage system T protein (aminomethyltransferase): gcvT3, LPU83_pLPU83c0697, LPU83_pLPU83c0703; glycine cleavage system H protein: gcvH (LPU83_2347).

Further reactions
- Links Enzyme N6-(dihydrolipoyl)lysine + 2-Methylpropanoyl-CoA and [Dihydrolipoyllysine-residue (2-methylpropanoyl)transferase] S-(2-methylpropanoyl)dihydrolipoyllysine. 2-Methylpropanoyl-CoA + Enzyme N6-(dihydrolipoyl)lysine <=> CoA + [Dihydrolipoyllysine-residue (2-methylpropanoyl)transferase] S-(2-methylpropanoyl)dihydrolipoyllysine (R02662, EC 2.3.1.168). Catalysed by 2-oxoisovalerate dehydrogenase E2 component (dihydrolipoyl transacylase): bkdB (LPU83_pLPU83d0279).
- Links Enzyme N6-(dihydrolipoyl)lysine + (S)-2-Methylbutanoyl-CoA and [Dihydrolipoyllysine-residue (2-methylpropanoyl)transferase] S-(2-methylbutanoyl)dihydrolipoyllysine. (S)-2-Methylbutanoyl-CoA + Enzyme N6-(dihydrolipoyl)lysine <=> CoA + [Dihydrolipoyllysine-residue (2-methylpropanoyl)transferase] S-(2-methylbutanoyl)dihydrolipoyllysine (R03174, EC 2.3.1.168). Catalysed by 2-oxoisovalerate dehydrogenase E2 component (dihydrolipoyl transacylase): bkdB.
- Links Enzyme N6-(dihydrolipoyl)lysine + 3-Methylbutanoyl-CoA and [Dihydrolipoyllysine-residue (2-methylpropanoyl)transferase] S-(3-methylbutanoyl)dihydrolipoyllysine. 3-Methylbutanoyl-CoA + Enzyme N6-(dihydrolipoyl)lysine <=> CoA + [Dihydrolipoyllysine-residue (2-methylpropanoyl)transferase] S-(3-methylbutanoyl)dihydrolipoyllysine (R04097, EC 2.3.1.168). Catalysed by 2-oxoisovalerate dehydrogenase E2 component (dihydrolipoyl transacylase): bkdB.
- 2-Oxoglutarate + Thiamin diphosphate => 3-Carboxy-1-hydroxypropyl-ThPP. 2-Oxoglutarate + Thiamin diphosphate <=> 3-Carboxy-1-hydroxypropyl-ThPP + CO2 (R00621, EC 1.2.4.2). Catalysed by 2-oxoglutarate dehydrogenase E1 component: sucA (LPU83_3917), sucA (LPU83_pLPU83d1249).
- 3-Carboxy-1-hydroxypropyl-ThPP + Enzyme N6-(lipoyl)lysine <=> [Dihydrolipoyllysine-residue succinyltransferase] S-succinyldihydrolipoyllysine + Thiamin diphosphate (R03316, EC 1.2.4.2). Catalysed by 2-oxoglutarate dehydrogenase E1 component: sucA.
- Links Thiamin diphosphate + 3-Methyl-2-oxobutanoic acid and 2-Methyl-1-hydroxypropyl-ThPP. 3-Methyl-2-oxobutanoic acid + Thiamin diphosphate <=> 2-Methyl-1-hydroxypropyl-ThPP + CO2 (R07599, EC 1.2.4.4). Catalysed by 2-oxoisovalerate dehydrogenase E1 component subunit alpha: bkdA1 (LPU83_pLPU83d0281); 2-oxoisovalerate dehydrogenase E1 component subunit beta: bkdA2 (LPU83_pLPU83d0280); 2-oxoisovalerate dehydrogenase E1 component: LPU83_pLPU83d1398.
- Links 2-Methyl-1-hydroxypropyl-ThPP + Enzyme N6-(lipoyl)lysine and Thiamin diphosphate + [Dihydrolipoyllysine-residue (2-methylpropanoyl)transferase] S-(2-methylpropanoyl)dihydrolipoyllysine. 2-Methyl-1-hydroxypropyl-ThPP + Enzyme N6-(lipoyl)lysine <=> [Dihydrolipoyllysine-residue (2-methylpropanoyl)transferase] S-(2-methylpropanoyl)dihydrolipoyllysine + Thiamin diphosphate (R07600, EC 1.2.4.4). Catalysed by 2-oxoisovalerate dehydrogenase E1 component subunit alpha: bkdA1; 2-oxoisovalerate dehydrogenase E1 component subunit beta: bkdA2; 2-oxoisovalerate dehydrogenase E1 component: LPU83_pLPU83d1398.
- Links Thiamin diphosphate + 4-Methyl-2-oxopentanoate and 3-Methyl-1-hydroxybutyl-ThPP. 4-Methyl-2-oxopentanoate + Thiamin diphosphate <=> 3-Methyl-1-hydroxybutyl-ThPP + CO2 (R07601, EC 1.2.4.4). Catalysed by 2-oxoisovalerate dehydrogenase E1 component subunit alpha: bkdA1; 2-oxoisovalerate dehydrogenase E1 component subunit beta: bkdA2; 2-oxoisovalerate dehydrogenase E1 component: LPU83_pLPU83d1398.
- Links 3-Methyl-1-hydroxybutyl-ThPP + Enzyme N6-(lipoyl)lysine and Thiamin diphosphate + [Dihydrolipoyllysine-residue (2-methylpropanoyl)transferase] S-(3-methylbutanoyl)dihydrolipoyllysine. 3-Methyl-1-hydroxybutyl-ThPP + Enzyme N6-(lipoyl)lysine <=> [Dihydrolipoyllysine-residue (2-methylpropanoyl)transferase] S-(3-methylbutanoyl)dihydrolipoyllysine + Thiamin diphosphate (R07602, EC 1.2.4.4). Catalysed by 2-oxoisovalerate dehydrogenase E1 component subunit alpha: bkdA1; 2-oxoisovalerate dehydrogenase E1 component subunit beta: bkdA2; 2-oxoisovalerate dehydrogenase E1 component: LPU83_pLPU83d1398.
- Links Thiamin diphosphate + (S)-3-Methyl-2-oxopentanoic acid and 2-Methyl-1-hydroxybutyl-ThPP. (S)-3-Methyl-2-oxopentanoic acid + Thiamin diphosphate <=> 2-Methyl-1-hydroxybutyl-ThPP + CO2 (R07603, EC 1.2.4.4). Catalysed by 2-oxoisovalerate dehydrogenase E1 component subunit alpha: bkdA1; 2-oxoisovalerate dehydrogenase E1 component subunit beta: bkdA2; 2-oxoisovalerate dehydrogenase E1 component: LPU83_pLPU83d1398.
- Links 2-Methyl-1-hydroxybutyl-ThPP + Enzyme N6-(lipoyl)lysine and Thiamin diphosphate + [Dihydrolipoyllysine-residue (2-methylpropanoyl)transferase] S-(2-methylbutanoyl)dihydrolipoyllysine. 2-Methyl-1-hydroxybutyl-ThPP + Enzyme N6-(lipoyl)lysine <=> [Dihydrolipoyllysine-residue (2-methylpropanoyl)transferase] S-(2-methylbutanoyl)dihydrolipoyllysine + Thiamin diphosphate (R07604, EC 1.2.4.4). Catalysed by 2-oxoisovalerate dehydrogenase E1 component subunit alpha: bkdA1; 2-oxoisovalerate dehydrogenase E1 component subunit beta: bkdA2; 2-oxoisovalerate dehydrogenase E1 component: LPU83_pLPU83d1398.
- [Dihydrolipoyllysine-residue succinyltransferase] S-glutaryldihydrolipoyllysine => Enzyme N6-(dihydrolipoyl)lysine + Glutaryl-CoA. Glutaryl-CoA + Enzyme N6-(dihydrolipoyl)lysine <=> CoA + [Dihydrolipoyllysine-residue succinyltransferase] S-glutaryldihydrolipoyllysine (R02571, EC 2.3.1.61). Catalysed by 2-oxoglutarate dehydrogenase E2 component (dihydrolipoamide succinyltransferase): sucB (LPU83_3915), LPU83_pLPU83d1396.
- [Dihydrolipoyllysine-residue succinyltransferase] S-succinyldihydrolipoyllysine => Succinyl-CoA + Enzyme N6-(dihydrolipoyl)lysine. Succinyl-CoA + Enzyme N6-(dihydrolipoyl)lysine <=> CoA + [Dihydrolipoyllysine-residue succinyltransferase] S-succinyldihydrolipoyllysine (R02570, EC 2.3.1.61). Catalysed by 2-oxoglutarate dehydrogenase E2 component (dihydrolipoamide succinyltransferase): sucB, LPU83_pLPU83d1396.

Modules complete in this genome
- Glycine cleavage system (M00621)
- Pyruvate oxidation, pyruvate => acetyl-CoA (M00307)
- Lipoic acid biosynthesis, plants and bacteria, octanoyl-ACP => dihydrolipoyl-E2/H (M00881)
